# Protein homeostasis > ubiquitin-proteasome system > ubiquitin-fold protein conjugation > RUB/NEDD8 conjugation (neddylation) > RUB conjugation E2 protein (RCE1)

Organism: Zoysia japonica ssp. nagirizaki
Source: MapMan bin assignment (PLAZA 5.0)

Genes assigned to this bin (1):
- Zjn_sc00041.1.g00100.1.am.mkhc

Identifier: 19.2.2.3.3
Parent bin: Protein homeostasis > ubiquitin-proteasome system > ubiquitin-fold protein conjugation > RUB/NEDD8 conjugation (neddylation)
